Organism: Tetrasphaera HKS02, genome GCF_009707485.1 (Actinomycetota); 1 of 1 orthologous groups of one pathway present.

- Eda, 2-keto-3-deoxy-6-phosphogluconate aldolase (COG0800; EC 4.1.2.14): GKE56_RS15290 (WP_154685271.1, 224 aa), GKE56_RS15715 (WP_154685342.1, 197 aa)
  2-dehydro-3-deoxy-6-phospho-D-gluconate = D-glyceraldehyde 3-phosphate + pyruvate

Pathway or system: Entner-Doudoroff pathway.
